One subsystem of 16bestgem Desmarestia herbacea MALE, a genome-scale metabolic model of Desmarestia herbacea: 5 reactions and 14 genes.

1. FPGS
   a tetrahydrofolate + L-glutamate + ATP => a tetrahydrofolate + ADP + phosphate  (cytosol)
   Genes: (D_herbacea_M_contig81_15137_1) or (D_herbacea_M_contig264_7123_1) or (D_herbacea_M_contig26_6926_1) or (D_herbacea_M_contig16_3352_1) or (D_herbacea_M_contig241_6526_1) or (D_herbacea_M_contig230_6266_1) or (D_herbacea_M_contig309_8323_1)

2. Formate:tetrahydrofolate ligase (ADP-forming)
   a tetrahydrofolate + ATP + formate => an N10-formyltetrahydrofolate + ADP + phosphate  (cytosol)
   Genes: (D_herbacea_M_contig17_3789_1) or (D_herbacea_M_contig10_281_1) or (D_herbacea_M_contig52_12200_1) or (D_herbacea_M_contig704_14300_1)

3. FORMYLTHFGLUSYNTH-RXN
   an N10-formyltetrahydrofolate + L-glutamate + ATP => ADP + phosphate + an N10-formyltetrahydrofolate  (cytosol)
   Genes: (D_herbacea_M_contig26_6926_1) or (D_herbacea_M_contig81_15137_1) or (D_herbacea_M_contig264_7123_1) or (D_herbacea_M_contig241_6526_1) or (D_herbacea_M_contig16_3352_1) or (D_herbacea_M_contig230_6266_1) or (D_herbacea_M_contig309_8323_1)

4. 5,10-Methylenetetrahydrofolate:glycine hydroxymethyltransferase
   L-serine + a tetrahydrofolate <=> glycine + a 5,10-methylenetetrahydrofolate + H2O  (cytosol)
   Genes: (D_herbacea_M_contig79_14890_1) or (D_herbacea_M_contig61_13447_1) or (D_herbacea_M_contig42_10605_1)

5. RXN0-2921
   a 5,10-methylenetetrahydrofolate + L-glutamate + ATP => a 5,10-methylenetetrahydrofolate + ADP + phosphate  (cytosol)
   Genes: (D_herbacea_M_contig26_6926_1) or (D_herbacea_M_contig81_15137_1) or (D_herbacea_M_contig264_7123_1) or (D_herbacea_M_contig241_6526_1) or (D_herbacea_M_contig16_3352_1) or (D_herbacea_M_contig230_6266_1) or (D_herbacea_M_contig309_8323_1)

Subsystem: folate polyglutamylation